Nitrate reduction (assimilation) in endosymbiont of Ridgeia piscesae

Class: Nitrogen metabolism. Proteins placed by automatic annotation (unreviewed entries).

Other members. Genes: Ga0074115_11549 (A0A0T5YX54)
